Selenocysteinyl-tRNA(Sec) biosynthesis in Fusarium floridanum

Class: Aminoacyl-tRNA biosynthesis. Proteins placed by automatic annotation (unreviewed entries).

Other members. Genes: CEP51_008048 (A0A428RM69), CEP51_003132 (A0A428S891)
